Organism: Micromonospora kangleipakensis. Proteins placed by automatic annotation (unreviewed entries).

Sub-pathway: isopentenyl diphosphate from 1-deoxy-D-xylulose 5-phosphate
Step 1 of 6: 1-deoxy-D-xylulose-5-phosphate reductoisomerase (EC 1.1.1.267). Genes: dxr (EV384_2439, A0A4Q8B8J1)
  2-C-methyl-D-erythritol 4-phosphate + NADP(+) = 1-deoxy-D-xylulose 5-phosphate + NADPH + H(+) [RHEA:13717]
Step 2 of 6: 2-C-methyl-D-erythritol 4-phosphate cytidylyltransferase (EC 2.7.7.60). Genes: ispD (EV384_3006, A0A4Q8B9U3), ispD (EV384_0397, A0A4V2GCH4)
  2-C-methyl-D-erythritol 4-phosphate + CTP + H(+) = 4-CDP-2-C-methyl-D-erythritol + diphosphate [RHEA:13429]
Step 3 of 6: 4-(cytidine 5'-diphospho)-2-C-methyl-D-erythritol kinase (EC 2.7.1.148). Genes: ispE (EV384_1561, A0A4Q8B6A7)
  4-CDP-2-C-methyl-D-erythritol + ATP = 4-CDP-2-C-methyl-D-erythritol 2-phosphate + ADP + H(+) [RHEA:18437]
Step 4 of 6: 2-C-methyl-D-erythritol 2,4-cyclodiphosphate synthase (EC 4.6.1.12). Genes: ispF (EV384_0396, A0A4Q8B4Z7)
  4-CDP-2-C-methyl-D-erythritol 2-phosphate = 2-C-methyl-D-erythritol 2,4-cyclic diphosphate + CMP [RHEA:23864]
Step 5 of 6: (E)-4-hydroxy-3-methylbut-2-enyl-diphosphate synthase (flavodoxin) (EC 1.17.7.3). Genes: ispG (EV384_2441, A0A4Q8B8G8)
  (2E)-4-hydroxy-3-methylbut-2-enyl diphosphate + oxidized [flavodoxin] + H2O + 2 H(+) = 2-C-methyl-D-erythritol 2,4-cyclic diphosphate + reduced [flavodoxin] [RHEA:43604]
Step 6 of 6: 4-hydroxy-3-methylbut-2-enyl diphosphate reductase (EC 1.17.7.4). Genes: ispH (EV384_1691, A0A4Q8B8R2)
  isopentenyl diphosphate + 2 oxidized [2Fe-2S]-[ferredoxin] + H2O = (2E)-4-hydroxy-3-methylbut-2-enyl diphosphate + 2 reduced [2Fe-2S]-[ferredoxin] + 2 H(+) [RHEA:24488]
  dimethylallyl diphosphate + 2 oxidized [2Fe-2S]-[ferredoxin] + H2O = (2E)-4-hydroxy-3-methylbut-2-enyl diphosphate + 2 reduced [2Fe-2S]-[ferredoxin] + 2 H(+) [RHEA:24825]

Pathway: isopentenyl diphosphate biosynthesis via DXP pathway (isoprenoid biosynthesis) in Micromonospora kangleipakensis.
